Pathway: Tyrosine metabolism - Selenomonas timonae
KEGG pathway stim00350
Organism: Selenomonas timonae (Prokaryotes > Bacteria > other Bacillota > Selenomonas)
Derived from the reference map by orthology, which does not show that the pathway is active here.
Only part of this genome's gene assignments is listed here.
Class: Metabolism > Amino acid metabolism

[Reactions]
- L-Tyrosine <=> 3-(4-Hydroxyphenyl)pyruvate. L-Tyrosine + 2-Oxoglutarate <=> 3-(4-Hydroxyphenyl)pyruvate + L-Glutamate (R00734, EC 2.6.1.9). Catalysed by histidinol-phosphate aminotransferase: hisC (H1B31_09190).
